16bestgem Chordaria linearis: D-glucuronate degradation I
Organism: Chordaria linearis
3 reactions and 6 genes.

1. Xylitol:NADP+ 4-oxidoreductase (L-xylulose-forming)
   xylitol + NADP+ <=> L-xylulose + NADPH + H+  (cytosol)
   Genes: (C_linearis_contig8_15604_1) or (C_linearis_contig106_1000_1) or (C_linearis_contig8_15603_1) or (C_linearis_contig8_15604_1 and C_linearis_contig8_15603_1) or (C_linearis_contig8_15604_1 and C_linearis_contig8_15603_1 and C_linearis_contig106_1000_1) or (C_linearis_contig111_1479_1 and C_linearis_contig111_1489_1)

2. RXN-14693
   D-glucopyranuronate <=> aldehydo-D-glucuronate  (cytosol)

3. L-Gulonate:NADP+ 6-oxidoreductase
   aldehydo-D-glucuronate + NADPH + H+ => L-gulonate + NADP+  (cytosol)
   Genes: C_linearis_contig64_13721_1

Genes: C_linearis_contig64_13721_1, C_linearis_contig8_15604_1, C_linearis_contig106_1000_1, C_linearis_contig8_15603_1, C_linearis_contig111_1479_1, C_linearis_contig111_1489_1